Riboflavin biosynthesis in Sphingomonas melonis TY

Class: Cofactor biosynthesis. Proteins placed by automatic annotation (unreviewed entries).

Sub-pathway: 2-hydroxy-3-oxobutyl phosphate from D-ribulose 5-phosphate
Step 1 of 1: 3,4-dihydroxy-2-butanone-4-phosphate synthase (EC 4.1.99.12). Genes: ribB (AVM11_04865, A0A175Y596)
  D-ribulose 5-phosphate = (2S)-2-hydroxy-3-oxobutyl phosphate + formate + H(+) [RHEA:18457]

Sub-pathway: 5-amino-6-(D-ribitylamino)uracil from GTP
Step 1 of 4: GTP cyclohydrolase II (EC 3.5.4.25). Genes: ribA (AVM11_03635, A0A175Y4J8)
  GTP + 4 H2O = 2,5-diamino-6-hydroxy-4-(5-phosphoribosylamino)-pyrimidine + formate + 2 phosphate + 3 H(+) [RHEA:23704]
Step 2 of 4: diaminohydroxyphosphoribosylaminopyrimidine deaminase (EC 3.5.4.26); 5-amino-6-(5-phosphoribosylamino)uracil reductase (EC 1.1.1.193). Genes: AVM11_04875 (A0A175Y4X0)
  2,5-diamino-6-hydroxy-4-(5-phosphoribosylamino)-pyrimidine + H2O + H(+) = 5-amino-6-(5-phospho-D-ribosylamino)uracil + NH4(+) [RHEA:21868]
  5-amino-6-(5-phospho-D-ribitylamino)uracil + NADP(+) = 5-amino-6-(5-phospho-D-ribosylamino)uracil + NADPH + H(+) [RHEA:17845]

Sub-pathway: riboflavin from 2-hydroxy-3-oxobutyl phosphate and 5-amino-6-(D-ribitylamino)uracil
Step 1 of 2: 6,7-dimethyl-8-ribityllumazine synthase (EC 2.5.1.78). Genes: ribH (AVM11_04860, A0A175Y4X1)
  (2S)-2-hydroxy-3-oxobutyl phosphate + 5-amino-6-(D-ribitylamino)uracil = 6,7-dimethyl-8-(1-D-ribityl)lumazine + phosphate + 2 H2O + H(+) [RHEA:26152]
